TECR
Organism: Homo sapiens

Predicted complexes listed under this subunit:
- LTN1, TECR [hu.MAP3]
- TOMM40L, TOMM22, TECR [hu.MAP2]
- TOMM40L, TOMM22, TECR, MTCH1 [hu.MAP2]
- SCAMP3, LTN1, LMNB1, SLC7A5, SLC35F6, SLC39A7, YIPF5, TECR [hu.MAP3]
- TSPO, PGRMC2, RER1, DPM1, VDAC1, VDAC2, CISD2, TECR, CISD1, VDAC3 [hu.MAP2]
- PGRMC2, RER1, DPM1, VDAC1, TSPO, VDAC2, CISD2, TECR, CISD1, VDAC3 [hu.MAP2]
- SCAMP3, LTN1, LMNB1, SLC7A5, SLC35F6, SLC39A7, YIPF5, SFXN1, TECR [hu.MAP3]
- TSPO, DPM1, NDUFB10, SLC25A4, SLC25A6, VDAC1, PHB1, VDAC2, SSR4, HADHB, SLC25A3, ATAD3B, RIC3, CISD2, LCOR, PHB2, ATAD3A, TECR, CISD1, VDAC3 [hu.MAP2]
- DPM1, NDUFB10, SLC25A4, SLC25A6, VDAC1, TSPO, PHB1, VDAC2, SSR4, HADHB, SLC25A3, ATAD3B, RIC3, CISD2, LCOR, PHB2, ATAD3A, TECR, CISD1, VDAC3 [hu.MAP2]
- HLA-B, SLC25A6, HLA-DPA1, KDELR2, SLC7A5, TAP1, SLC1A5, MICOS13, RHBDD2, UQCC3, NDUFA11, SLC38A5, FAR1, SLC39A7, SLC35E1, YME1L1, VKORC1, SPNS1, SLC25A19, TECR, CISD1, SLC7A11 [hu.MAP3]
- TIMM23, SPTLC1, ICMT, CPT1A, CLCN7, SEC61B, SEC61A1, TAP1, MICOS13, LPCAT2, LPCAT1, SLC38A5, FAR1, SLC39A7, SLC67A1, SLC35E1, MIMS1, TMEM209, VKORC1, TMEM70, SPNS1, SLC25A19, TECR, CISD1, SLC7A11, HIGD1A, SLC5A6 [hu.MAP3]